Organism: Petunia axillaris
Source: MapMan bin assignment (PLAZA 5.0)

Component RanBPM/GID1 (1):
Peaxi162Scf00076g00225

Ligase component GID2 (2):
Peaxi162Scf00152g00711, Peaxi162Scf01190g00011

Component GID3 (5):
Peaxi162Scf00008g02524 Peaxi162Scf00020g00088 Peaxi162Scf00074g02040 Peaxi162Scf00429g00126 Peaxi162Scf00496g00814

Component GID4/GID10 (1):
Peaxi162Scf00094g00911

Component GID5 (1):
Peaxi162Scf00004g00237

Deubiquitinase component (2):
Peaxi162Scf00177g00118, Peaxi162Scf01216g00070

Component GID7 (3):
Peaxi162Scf00043g00204, Peaxi162Scf00047g02230, Peaxi162Scf00359g01221

Component GID8 (2):
Peaxi162Scf00031g00823 Peaxi162Scf00137g00312

Component GID9 (1):
Peaxi162Scf00135g00213

MapMan bin: Protein homeostasis > ubiquitin-proteasome system > N-degron pathways > Pro/N-degron pathway > GID ubiquitination complex
Identifier: 19.2.1.3.1
Parent bin: Protein homeostasis > ubiquitin-proteasome system > N-degron pathways > Pro/N-degron pathway
Child terms with annotated genes: Protein homeostasis > ubiquitin-proteasome system > N-degron pathways > Pro/N-degron pathway > GID ubiquitination complex > component RanBPM/GID1 (1); Protein homeostasis > ubiquitin-proteasome system > N-degron pathways > Pro/N-degron pathway > GID ubiquitination complex > ubiquitin ligase component GID2 (2); Protein homeostasis > ubiquitin-proteasome system > N-degron pathways > Pro/N-degron pathway > GID ubiquitination complex > ubiquitin-conjugating component GID3 (5); Protein homeostasis > ubiquitin-proteasome system > N-degron pathways > Pro/N-degron pathway > GID ubiquitination complex > N-recognin component GID4/GID10 (1); Protein homeostasis > ubiquitin-proteasome system > N-degron pathways > Pro/N-degron pathway > GID ubiquitination complex > component GID5 (1); Protein homeostasis > ubiquitin-proteasome system > N-degron pathways > Pro/N-degron pathway > GID ubiquitination complex > deubiquitinase component (GID6/UBP14) (2); Protein homeostasis > ubiquitin-proteasome system > N-degron pathways > Pro/N-degron pathway > GID ubiquitination complex > component GID7 (3); Protein homeostasis > ubiquitin-proteasome system > N-degron pathways > Pro/N-degron pathway > GID ubiquitination complex > component GID8 (2); Protein homeostasis > ubiquitin-proteasome system > N-degron pathways > Pro/N-degron pathway > GID ubiquitination complex > component GID9 (1)
